Protein lipoylation via endogenous pathway in Thalassoglobus neptunius

Class: Protein modification. Proteins placed by automatic annotation (unreviewed entries).

Sub-pathway: protein N(6)-(lipoyl)lysine from octanoyl-[acyl-carrier-protein]
Step 1 of 2: lipoyl(octanoyl) transferase (EC 2.3.1.181). Genes: lipB (KOR42_53330, A0A5C5V8U6)
  octanoyl-[ACP] + L-lysyl-[protein] = N(6)-octanoyl-L-lysyl-[protein] + holo-[ACP] + H(+) [RHEA:17665]
Step 2 of 2: lipoyl synthase (EC 2.8.1.8). Genes: lipA (KOR42_53320, A0A5C5VAM9)
  [[Fe-S] cluster scaffold protein carrying a second [4Fe-4S](2+) cluster] + N(6)-octanoyl-L-lysyl-[protein] + 2 oxidized [2Fe-2S]-[ferredoxin] + 2 S-adenosyl-L-methionine + 4 H(+) = [[Fe-S] cluster scaffold protein] + N(6)-[(R)-dihydrolipoyl]-L-lysyl-[protein] + 4 Fe(3+) + 2 hydrogen sulfide + 2 5'-deoxyadenosine + 2 L-methionine + 2 reduced [2Fe-2S]-[ferredoxin] [RHEA:16585]
